Pathway: Phenylalanine metabolism - Streptomyces seoulensis
KEGG pathway sseo00360
Organism: Streptomyces seoulensis (Prokaryotes > Bacteria > Actinomycetota > Streptomyces)
The steps and any description are KEGG's general ones. This genome's genes are matched to them by orthology.
Class: Metabolism > Amino acid metabolism

Phenylacetate degradation, phenylaxetate => acetyl-CoA/succinyl-CoA (module M00878, partly present)
Step 1: Phenylacetic acid => Phenylacetyl-CoA. ATP + Phenylacetic acid + CoA <=> AMP + Diphosphate + Phenylacetyl-CoA (R02539, EC 6.2.1.30). Catalysed by phenylacetate-CoA ligase: paaF (D0Z67_00885).
Step 2: Phenylacetyl-CoA => 2-(1,2-Epoxy-1,2-dihydrophenyl)acetyl-CoA. Phenylacetyl-CoA + Oxygen + NADPH + H+ <=> 2-(1,2-Epoxy-1,2-dihydrophenyl)acetyl-CoA + H2O + NADP+ (R09838, EC 1.14.13.149). Catalysed by ring-1,2-phenylacetyl-CoA epoxidase subunit PaaA: D0Z67_14920; ring-1,2-phenylacetyl-CoA epoxidase subunit PaaB: D0Z67_14915; ring-1,2-phenylacetyl-CoA epoxidase subunit PaaC: paaI (D0Z67_14910); ring-1,2-phenylacetyl-CoA epoxidase subunit PaaD: paaJ (D0Z67_14905); ring-1,2-phenylacetyl-CoA epoxidase subunit PaaE: paaK (D0Z67_14900).
Step 3: 2-(1,2-Epoxy-1,2-dihydrophenyl)acetyl-CoA <=> 2-Oxepin-2(3H)-ylideneacetyl-CoA (R09837, EC 5.3.3.18). Catalysed by 2-(1,2-epoxy-1,2-dihydrophenyl)acetyl-CoA isomerase: D0Z67_19125.
Step 4: 2-Oxepin-2(3H)-ylideneacetyl-CoA => 3-Oxo-5,6-dehydrosuberyl-CoA semialdehyde. Reaction R09836. No gene is listed for this step.
Step 5: 3-Oxo-5,6-dehydrosuberyl-CoA semialdehyde => 3-Oxo-5,6-dehydrosuberyl-CoA. Reaction R09820. No gene is listed for this step.
Step 6: 3-Oxo-5,6-dehydrosuberyl-CoA => 5-Carboxy-2-pentenoyl-CoA. 3-Oxo-5,6-dehydrosuberyl-CoA + CoA <=> 5-Carboxy-2-pentenoyl-CoA + Acetyl-CoA (R09839, EC 2.3.1.223). Catalysed by 2-(1,2-epoxy-1,2-dihydrophenyl)acetyl-CoA isomerase: D0Z67_19125.
Step 7: 5-Carboxy-2-pentenoyl-CoA => (3S)-3-Hydroxyadipyl-CoA. 5-Carboxy-2-pentenoyl-CoA + H2O <=> (3S)-3-Hydroxyadipyl-CoA (R06942, EC 4.2.1.17). Catalysed by enoyl-CoA hydratase: D0Z67_20435.
Step 8: (3S)-3-Hydroxyadipyl-CoA => 3-Oxoadipyl-CoA. (3S)-3-Hydroxyadipyl-CoA + NAD+ <=> 3-Oxoadipyl-CoA + NADH + H+ (R06941, EC 1.1.1.157). Catalysed by 3-hydroxybutyryl-CoA dehydrogenase: D0Z67_18165, D0Z67_20075, D0Z67_24065, D0Z67_04875, D0Z67_14945.
Step 9: 3-Oxoadipyl-CoA => Succinyl-CoA. Reaction R00829. No gene is listed for this step.

Further reactions
trans-Cinnamate => cis-3-(3-Carboxyethenyl)-3,5-cyclohexadiene-1,2-diol. trans-Cinnamate + Oxygen + NADH + H+ <=> cis-3-(3-Carboxyethenyl)-3,5-cyclohexadiene-1,2-diol + NAD+ (R06783, EC 1.14.12.19). Catalysed by 3-phenylpropionate/trans-cinnamate dioxygenase ferredoxin reductase component: D0Z67_07370, D0Z67_08810; 3-phenylpropionate/trans-cinnamate dioxygenase ferredoxin component: D0Z67_03925, D0Z67_06445.
trans-3-Hydroxycinnamate => trans-2,3-Dihydroxycinnamate. trans-3-Hydroxycinnamate + Oxygen + NADH + H+ <=> trans-2,3-Dihydroxycinnamate + H2O + NAD+ (R06787, EC 1.14.13.127). Catalysed by 3-(3-hydroxy-phenyl)propionate hydroxylase: D0Z67_21915.
3-(3-Hydroxyphenyl)propanoic acid => 3-(2,3-Dihydroxyphenyl)propanoate. 3-(3-Hydroxyphenyl)propanoic acid + Oxygen + NADH + H+ <=> 3-(2,3-Dihydroxyphenyl)propanoate + H2O + NAD+ (R06786, EC 1.14.13.127). Catalysed by 3-(3-hydroxy-phenyl)propionate hydroxylase: D0Z67_21915.
Phenylpropanoate => cis-3-(Carboxy-ethyl)-3,5-cyclo-hexadiene-1,2-diol. Phenylpropanoate + Oxygen + NADH + H+ <=> cis-3-(Carboxy-ethyl)-3,5-cyclo-hexadiene-1,2-diol + NAD+ (R06782, EC 1.14.12.19). Catalysed by 3-phenylpropionate/trans-cinnamate dioxygenase ferredoxin reductase component: D0Z67_07370, D0Z67_08810; 3-phenylpropionate/trans-cinnamate dioxygenase ferredoxin component: D0Z67_03925, D0Z67_06445.
Phenylpyruvate <=> L-Phenylalanine. L-Phenylalanine + 2-Oxoglutarate <=> Phenylpyruvate + L-Glutamate (R00694, EC 2.6.1.1, 2.6.1.9). Catalysed by aspartate aminotransferase: D0Z67_17130; histidinol-phosphate aminotransferase: D0Z67_01830, D0Z67_06245, D0Z67_07090, hisC (D0Z67_14340).
Phenylpyruvate => 2-Hydroxyphenylacetate. Phenylpyruvate + Oxygen <=> 2-Hydroxyphenylacetate + CO2 (R01372, EC 1.13.11.27). Catalysed by 4-hydroxyphenylpyruvate dioxygenase: hppD (D0Z67_10785).
2-Phenylacetamide => Phenylacetic acid. 2-Phenylacetamide + H2O <=> Phenylacetic acid + Ammonia (R02540, EC 3.5.1.4). Catalysed by amidase: D0Z67_26150.
L-Phenylalanine => 2-Phenylacetamide. L-Phenylalanine + Oxygen <=> 2-Phenylacetamide + CO2 (R00698, EC 1.11.1.21). Catalysed by catalase-peroxidase: katG (D0Z67_28125).
Phenethylamine <=> Phenylacetaldehyde. Phenethylamine + Oxygen + H2O <=> Phenylacetaldehyde + Ammonia + Hydrogen peroxide (R02613, EC 1.4.3.21). Catalysed by primary-amine oxidase: D0Z67_02710.
